Thiamine metabolism in Actinosynnema pretiosum
Subsystem of ATCC31280 (hongzhonglu/AlphaGEM), a genome-scale metabolic model of Actinosynnema pretiosum. It holds 5 reactions and 4 genes.

reaction | equation | compartment | EC | gene rule | PMID
rxn07295_c0: glycine oxidase | Glycine => 3 H+ + Iminoglycine | cytosol | 1.4.3.19 | 42197.4.peg.393 | -
rxn03108_c0: ATP:4-amino-2-methyl-5-phosphomethylpyrimidine phosphotransferase | H+ + ATP + 4-Amino-5-phosphomethyl-2-methylpyrimidine <=> ADP + 4-Amino-2-methyl-5-diphosphomethylpyrimidine | cytosol | 2.7.4.7 | 42197.4.peg.408 | -
rxn02305_c0: 2 methyl 4 amino 5 hydroxymethylpyrimidine diphosphate 4 methyl 5 2 phosphoethyl thiazole 2 methyl 4 aminopyridine 5 methenyltransferase | 4-Methyl-5--2-phosphoethyl-thiazole + 4-Amino-2-methyl-5-diphosphomethylpyrimidine <=> PPi + Thiamine phosphate | cytosol | 2.5.1.3 | 42197.4.peg.392 | -
rxn00438_c0: ATP:thiamin-phosphate phosphotransferase | H+ + ATP + Thiamine phosphate <=> TPP + ADP | cytosol | 2.7.4.16 | 42197.4.peg.6082 | -
rxn00440_c0: ATP thiamine diphosphotransferase | ATP + Thiamin => H+ + TPP + AMP | cytosol | 2.7.6.2 | unknown gene | -

Genes: 42197.4.peg.392, 42197.4.peg.393, 42197.4.peg.408, 42197.4.peg.6082